Organism: Slackia faecicanis. Proteins placed by automatic annotation (unreviewed entries).

Other members. Genes: lspA (DMP07_02140, A0A3N0AIJ5)

Pathway: lipoprotein biosynthesis (signal peptide cleavage) (protein modification) in Slackia faecicanis.
